Nitrate reduction (assimilation) in Ferrimonas lipolytica

Class: Nitrogen metabolism. Proteins placed by automatic annotation (unreviewed entries).

Member: nitrite reductase (cytochrome; ammonia-forming) (EC 1.7.2.2). Genes: nrfA (HER31_13675, A0A6H1UIQ9)
  6 Fe(III)-[cytochrome c] + NH4(+) + 2 H2O = 6 Fe(II)-[cytochrome c] + nitrite + 8 H(+) [RHEA:13089]
Other members. Genes: nirB (HER31_12835, A0A6H1UHB0)
